Myo-inositol biosynthesis in Diceros bicornis minor

Class: Polyol metabolism. Proteins placed by automatic annotation (unreviewed entries).

Sub-pathway: myo-inositol from D-glucose 6-phosphate
Step 1 of 2: inositol-3-phosphate synthase (EC 5.5.1.4). Genes: HPG69_016673 (A0A7J7EFE6)
  D-glucose 6-phosphate = 1D-myo-inositol 3-phosphate [RHEA:10716]
Step 2 of 2: inositol-phosphate phosphatase (EC 3.1.3.25); D-galactose 1-phosphate phosphatase (EC 3.1.3.94). Genes: HPG69_011485 (A0A7J7FF46)
  a myo-inositol phosphate + H2O = myo-inositol + phosphate [RHEA:24056]
  1D-myo-inositol 5-phosphate + H2O = myo-inositol + phosphate [RHEA:44156]
  1D-myo-inositol 3-phosphate + H2O = myo-inositol + phosphate [RHEA:30739]
  1D-myo-inositol 6-phosphate + H2O = myo-inositol + phosphate [RHEA:44160]
  1D-myo-inositol 4-phosphate + H2O = myo-inositol + phosphate [RHEA:30735]
  glycerol 2-phosphate + H2O = glycerol + phosphate [RHEA:13105]
  alpha-D-galactose 1-phosphate + H2O = D-galactose + phosphate [RHEA:29315]
  alpha-D-glucose 1-phosphate + H2O = D-glucose + phosphate [RHEA:19933]
  1D-myo-inositol 1-phosphate + H2O = myo-inositol + phosphate [RHEA:27670]
  adenosine 2'-phosphate + H2O = adenosine + phosphate [RHEA:37343]
  1D-myo-inositol 2-phosphate + H2O = myo-inositol + phosphate [RHEA:44152]
  scyllo-inositol 1-phosphate + H2O = scyllo-inositol + phosphate [RHEA:82131]
  D-glucose 6-phosphate + H2O = D-glucose + phosphate [RHEA:16689]
  beta-D-fructose 1-phosphate + H2O = D-fructose + phosphate [RHEA:35603]
